AGORA2 Clostridium cadaveris AGR2141: Vitamin B12 metabolism
Organism: Clostridium cadaveris AGR2141
29 reactions and 20 genes.

reaction | equation | compartment | EC | gene rule | PMID
CBIAT: Cobinamide adenyltransferase | ATP + Cobinamide + H+ <=> Adenosyl cobinamide + triphosphate(5-) | cytosol | 2.5.1.17 | g.208696.CDS.345 or g.208696.CDS.1365 | -
ADOCBIK: Adenosyl cobinamide kinase | Adenosyl cobinamide + ATP => Adenosyl cobinamide phosphate + ADP + H+ | cytosol | 2.7.1.156 | g.208696.CDS.1583 | -
ACBIPGT: Adenosyl cobinamide phosphate guanyltransferase | Adenosyl cobinamide phosphate + GTP + H+ => Adenosine-GDP-cobinamide + Diphosphate | cytosol | 2.7.1.156 | g.208696.CDS.1583 | -
ADOCBLS: Adenosylcobalamin 5-phosphate synthase | Adenosine-GDP-cobinamide + N1-(alpha-D-ribosyl)-5,6-dimethylbenzimidazole => Adenosylcobalamin + GMP + H+ | cytosol | 3.1.3.73 | g.208696.CDS.1416 | -
ADOCBIK2: Adenosyl cobinamide kinase (GTP) | Adenosyl cobinamide + GTP => Adenosyl cobinamide phosphate + GDP + H+ | cytosol | 2.7.1.156 | g.208696.CDS.1583 | -
CPC6MT: precorrin-6Y C5,15-methyltransferase (decarboxylating) | 2 S-Adenosyl-L-methionine + cobalt-dihydro-precorrin 6 => 2 S-Adenosyl-L-homocysteine + CO2 + cobalt-precorrin 8 + H+ | cytosol | 2.1.1.132 | g.208696.CDS.2575 | -
P1CM: S adenosyl L methionine precorrin 1 C methyltransferase | S-Adenosyl-L-methionine + Precorrin 1 <=> S-Adenosyl-L-homocysteine + dihydrosirohydrochlorin | cytosol | - | g.208696.CDS.3261 | -
UPP3MT3: S adenosyl L methionine uroporphyrinogen III C methyltransferase | S-Adenosyl-L-methionine + Uroporphyrinogen III <=> S-Adenosyl-L-homocysteine + H+ + Precorrin 1 | cytosol | - | g.208696.CDS.3261 | -
PC20M: precorrin-2 C20-methyltransferase | S-Adenosyl-L-methionine + dihydrosirohydrochlorin => S-Adenosyl-L-homocysteine + H+ + Precorrin 3 A | cytosol | 2.1.1.130 | g.208696.CDS.3326 | -
CPC8MM: precorrin-8X methylmutase | cobalt-precorrin 8 <=> Cobyrinate | cytosol | 5.4.1.2 | g.208696.CDS.2750 | -
CYRDAS: Cob(II)yrinate a,c-diamide synthase (glutamine-hydrolysing) | 2 ATP + Cobyrinate + 2 L-glutamine + H2O => 2 ADP + Cob(II)yrinate a,c diamide + 2 L-glutamate + H+ + Diphosphate | cytosol | 6.3.1.- | g.208696.CDS.2041 | -
CYRDAAT: cob(I)yrinic acid a,c-diamide adenosyltransferase | ATP + Cob(I)yrinate a,c diamide + H+ => Adenosyl cobyrinate diamide + triphosphate(5-) | cytosol | 2.5.1.17 | g.208696.CDS.345 or g.208696.CDS.1365 | -
ADCYRS: adenosylcobyric acid synthase (glutamine-hydrolysing) | Adenosyl cobyrinate diamide + 4 ATP + 4 L-glutamine + 4 H2O => adenosyl-cobyric acid + 4 ADP + 4 L-glutamate + 4 H+ + 4 phosphate | cytosol | 6.3.5.10 | g.208696.CDS.1253 | -
ADCPS1: adenosylcobinamide-phosphate synthase | adenosyl-cobyric acid + 1-Aminopropan-2-ol + ATP => Adenosyl cobinamide + ADP + H+ + phosphate | cytosol | 6.3.1.10 | g.208696.CDS.2745 | -
ADCPS2: adenosylcobinamide-phosphate synthase | adenosyl-cobyric acid + D-1-Aminopropan-2-ol O-phosphate + ATP => Adenosyl cobinamide phosphate + ADP + H+ + phosphate | cytosol | 6.3.1.10 | g.208696.CDS.2745 | -
PC17M: precorrin-3B C17-methyltransferase | S-Adenosyl-L-methionine + Precorrin 3B => S-Adenosyl-L-homocysteine + 3 H+ + Precorrin 4 | cytosol | 2.1.1.131 | g.208696.CDS.3170 | -
PC11M: precorrin-4 C11-methyltransferase | S-Adenosyl-L-methionine + Precorrin 4 => S-Adenosyl-L-homocysteine + H+ + Precorrin 5 | cytosol | 2.1.1.133 | g.208696.CDS.3259 | -
PC6YM: precorrin-6Y C5,15-methyltransferase (decarboxylating) | 2 S-Adenosyl-L-methionine + Precorrin 6B => 2 S-Adenosyl-L-homocysteine + CO2 + 2 H+ + Precorrin 8 | cytosol | 2.1.1.132 | g.208696.CDS.2575 or g.208696.CDS.2575 | -
PC8XM: precorrin-8X methylmutase | H+ + Precorrin 8 => Hydrogenobyrinate | cytosol | 5.4.1.2 | g.208696.CDS.2750 | -
R05224: Hydrogenobyrinate  <=> Hydrogenobyrinate a,c diamide | 2 ATP + 2 L-glutamine + H2O + Hydrogenobyrinate => 2 ADP + 2 L-glutamate + H+ + Hydrogenobyrinate a,c diamide + Diphosphate | cytosol | 6.3.5.9, 6.3.5.11 | g.208696.CDS.2041 | -
RZ5PP: alpha-ribazole 5-phosphate phosphatase | N1-(5-Phospho-alpha-D-ribosyl)-5,6-dimethylbenzimidazole + H2O => phosphate + N1-(alpha-D-ribosyl)-5,6-dimethylbenzimidazole | cytosol | 3.1.3.- | g.208696.CDS.1196 | -
SHCHCC2: sirohydrochlorin cobaltochelatase, irreversible | Co2+ + sirohydrochlorin => cobalt-precorrin 2 + H+ | cytosol | 4.99.1.3 | g.208696.CDS.3069 | -
CPC2MT: precorrin-2 C20-methyltransferase | S-Adenosyl-L-methionine + cobalt-precorrin 2 => S-Adenosyl-L-homocysteine + cobalt-precorrin 3 + H+ | cytosol | 2.1.1.130 | g.208696.CDS.3326 | -
CPC3MT: precorrin-3B C17-methyltransferase | S-Adenosyl-L-methionine + cobalt-precorrin 3 => S-Adenosyl-L-homocysteine + cobalt-precorrin 4 | cytosol | 2.1.1.131 | g.208696.CDS.3170 | -
CPC4MT: precorrin-4 C11-methyltransferase | S-Adenosyl-L-methionine + cobalt-precorrin 4 => S-Adenosyl-L-homocysteine + cobalt-precorrin 5 + H+ | cytosol | 2.1.1.133 | g.208696.CDS.3259 | -
CPC5MT1: Precorrin-5 C1-methyltransferase, step 1 | cobalt-precorrin 5 + H2O => Acetaldehyde + Cobalt-precorrin-5b + H+ | cytosol | - | g.208696.CDS.2096 or g.208696.CDS.3213 | -
CPC5MT2: Precorrin-5 C1-methyltransferase, step 2 | S-Adenosyl-L-methionine + Cobalt-precorrin-5b => S-Adenosyl-L-homocysteine + cobalt-precorrin 6 | cytosol | - | g.208696.CDS.1950 | -
SHCHF: sirohydrochlorin ferrochelatase | Fe2+ + sirohydrochlorin => 3 H+ + Siroheme | cytosol | 2.1.1.107, 1.3.1.76, 4.99.1.4 | g.208696.CDS.3242 | -
THRPD: threonine-phosphate decarboxylase | H+ + L-Threonine O-3-phosphate => D-1-Aminopropan-2-ol O-phosphate + CO2 | cytosol | 4.1.1.81 | g.208696.CDS.2108 | -